L-threonine biosynthesis in Actinomyces weissii

Class: Amino-acid biosynthesis. Proteins placed by automatic annotation (unreviewed entries).

Sub-pathway: L-threonine from L-aspartate
Step 1 of 5: aspartate kinase (EC 2.7.2.4). Genes: JG540_09495 (A0A7T7M9C9)
  L-aspartate + ATP = 4-phospho-L-aspartate + ADP [RHEA:23776]
Step 2 of 5: aspartate-semialdehyde dehydrogenase (EC 1.2.1.11). Genes: asd (JG540_09490, A0A7T7M999)
  L-aspartate 4-semialdehyde + phosphate + NADP(+) = 4-phospho-L-aspartate + NADPH + H(+) [RHEA:24284]
Step 3 of 5: homoserine dehydrogenase (EC 1.1.1.3). Genes: JG540_07745 (A0A7T7MBK5)
  L-homoserine + NAD(+) = L-aspartate 4-semialdehyde + NADH + H(+) [RHEA:15757]
  L-homoserine + NADP(+) = L-aspartate 4-semialdehyde + NADPH + H(+) [RHEA:15761]
Step 4 of 5: homoserine kinase (EC 2.7.1.39). Genes: thrB (JG540_07740, A0A7T7M8Y2)
  L-homoserine + ATP = O-phospho-L-homoserine + ADP + H(+) [RHEA:13985]
